A KEGG organism pathway
Organism: Pararhodospirillum photometricum (Prokaryotes > Bacteria > Alphaproteobacteria > Pararhodospirillum)
The steps and any description are KEGG's general ones. This genome's genes are matched to them by orthology.
Only part of this genome's gene assignments is listed here.

Reaction sequence 1 (genes listed for only part of it):
Step 1: D-Glucose 1-phosphate => UDP-glucose. UTP + D-Glucose 1-phosphate <=> Diphosphate + UDP-glucose (R00289, EC 2.7.7.9). Catalysed by UTP--glucose-1-phosphate uridylyltransferase: RSPPHO_00814.
Step 2: UDP-glucose => Amylose. Reaction R00292.
Step 3: From the substrate of step 1: D-Glucose 1-phosphate => ADP-glucose. ATP + D-Glucose 1-phosphate <=> Diphosphate + ADP-glucose (R00948, EC 2.7.7.27). Catalysed by glucose-1-phosphate adenylyltransferase: glgC (RSPPHO_00088).
Step 4: ADP-glucose => Amylose. ADP-glucose + Amylose <=> ADP + Amylose (R02421, EC 2.4.1.21). Catalysed by starch synthase: glgA (RSPPHO_00087).
Step 5: Amylose <=> Starch (R02110, EC 2.4.1.18). Catalysed by 1,4-alpha-glucan branching enzyme: glgB (RSPPHO_01036).

Reaction sequence 2:
Step 1: Starch => D-Glucose 1-phosphate. Starch + Orthophosphate <=> Amylose + D-Glucose 1-phosphate (R02111, EC 2.4.1.1). Catalysed by glycogen phosphorylase: RSPPHO_00086; 4-alpha-glucanotransferase: RSPPHO_00673.
Step 2: D-Glucose 1-phosphate <=> D-Glucose 6-phosphate (R08639, EC 5.4.2.2). Catalysed by phosphoglucomutase: RSPPHO_00816.

Further reactions:
Starch => Maltodextrin. Starch + n H2O <=> (n+1) Maltodextrin (R11261, EC 3.2.1.68). Catalysed by isoamylase: RSPPHO_00371, RSPPHO_00672, RSPPHO_01035.
D-Glucose 1-phosphate => CDP-glucose. CTP + D-Glucose 1-phosphate <=> Diphosphate + CDP-glucose (R00956, EC 2.7.7.33). Catalysed by glucose-1-phosphate cytidylyltransferase: rfbF (RSPPHO_01178).
D-Glucose => D-Glucose 6-phosphate. ATP + D-Glucose <=> ADP + D-Glucose 6-phosphate (R00299, EC 2.7.1.2). Catalysed by glucokinase: RSPPHO_02789.
D-Glucose 6-phosphate <=> D-Fructose 6-phosphate (R00771, EC 5.3.1.9). Catalysed by glucose-6-phosphate isomerase: pgi (RSPPHO_00418).
Cellobiose => D-Glucose. Cellobiose + H2O <=> 2 D-Glucose (R00306, EC 3.2.1.21). Catalysed by beta-glucosidase: RSPPHO_02424, RSPPHO_02425; beta-glucosidase: RSPPHO_00894.
Cellodextrin => Cellobiose + D-Glucose. Cellodextrin + (n-2) H2O <=> (n-2) D-Glucose + Cellobiose (R02887, EC 3.2.1.21). Catalysed by beta-glucosidase: RSPPHO_02424, RSPPHO_02425; beta-glucosidase: RSPPHO_00894.
Maltose => D-Glucose + Amylose. Amylose + n D-Glucose <=> n Maltose (R05196, EC 2.4.1.25). Catalysed by 4-alpha-glucanotransferase: RSPPHO_00673.
D-Fructose => D-Fructose 6-phosphate. ATP + D-Fructose <=> ADP + D-Fructose 6-phosphate (R00760, EC 2.7.1.4). Catalysed by fructokinase: RSPPHO_00683.
beta-D-Glucoside => D-Glucose. beta-D-Glucoside + H2O <=> D-Glucose + ROH (R03527, EC 3.2.1.21). Catalysed by beta-glucosidase: RSPPHO_02424, RSPPHO_02425; beta-glucosidase: RSPPHO_00894.

This pathway is Starch and sucrose metabolism - Pararhodospirillum photometricum.
KEGG pathway rpm00500
Class: Metabolism > Carbohydrate metabolism

Modules complete in this genome:
Glycogen biosynthesis, glucose-1P => glycogen/starch (M00854)
